Pathway: Lipopolysaccharide biosynthesis - Methylococcus capsulatus
KEGG pathway mca00540
Organism: Methylococcus capsulatus (Prokaryotes > Bacteria > other Gammaproteobacteria > Methylococcus)
Projected from a reference pathway through KEGG orthologs, so not all of it need apply to this organism.
Class: Metabolism > Glycan biosynthesis and metabolism

[KDO2-lipid A biosynthesis, Raetz pathway, LpxL-LpxM type (module M00060, partly present)]
Step 1: UDP-N-acetyl-alpha-D-glucosamine => UDP-3-O-(3-hydroxytetradecanoyl)-N-acetylglucosamine. (3R)-3-Hydroxytetradecanoyl-[acyl-carrier protein] + UDP-N-acetyl-alpha-D-glucosamine <=> Acyl-carrier protein + UDP-3-O-(3-hydroxytetradecanoyl)-N-acetylglucosamine (R04567, EC 2.3.1.129). Catalysed by UDP-N-acetylglucosamine acyltransferase: lpxA-2 (MCA2444), lpxA-1 (MCA0397).
Step 2: UDP-3-O-(3-hydroxytetradecanoyl)-N-acetylglucosamine => UDP-3-O-(3-hydroxytetradecanoyl)-D-glucosamine. UDP-3-O-(3-hydroxytetradecanoyl)-N-acetylglucosamine + H2O <=> UDP-3-O-(3-hydroxytetradecanoyl)-D-glucosamine + Acetate (R04587, EC 3.5.1.108). Catalysed by UDP-3-O-[3-hydroxymyristoyl] N-acetylglucosamine deacetylase: lpxC (MCA2422).
Step 3: UDP-3-O-(3-hydroxytetradecanoyl)-D-glucosamine => UDP-2,3-bis(3-hydroxytetradecanoyl)glucosamine. UDP-3-O-(3-hydroxytetradecanoyl)-D-glucosamine + (3R)-3-Hydroxytetradecanoyl-[acyl-carrier protein] <=> UDP-2,3-bis(3-hydroxytetradecanoyl)glucosamine + Acyl-carrier protein (R04550, EC 2.3.1.191). Catalysed by UDP-3-O-[3-hydroxymyristoyl] glucosamine N-acyltransferase: lpxD (MCA2588).
Step 4: UDP-2,3-bis(3-hydroxytetradecanoyl)glucosamine => Lipid X. UDP-2,3-bis(3-hydroxytetradecanoyl)glucosamine + H2O <=> UMP + Lipid X (R04549, EC 3.6.1.54). Catalysed by UDP-2,3-diacylglucosamine hydrolase: MCA1318.
Step 5: UDP-2,3-bis(3-hydroxytetradecanoyl)glucosamine + Lipid X => Lipid A disaccharide. UDP-2,3-bis(3-hydroxytetradecanoyl)glucosamine + Lipid X <=> UDP + Lipid A disaccharide (R04606, EC 2.4.1.182). Catalysed by lipid-A-disaccharide synthase: lpxB (MCA0400).
Step 6: Lipid A disaccharide => 2,3,2'3'-Tetrakis(3-hydroxytetradecanoyl)-D-glucosaminyl-1,6-beta-D-glucosamine 1,4'-bisphosphate. ATP + Lipid A disaccharide <=> ADP + 2,3,2'3'-Tetrakis(3-hydroxytetradecanoyl)-D-glucosaminyl-1,6-beta-D-glucosamine 1,4'-bisphosphate (R04657, EC 2.7.1.130). Catalysed by tetraacyldisaccharide 4'-kinase: lpxK (MCA0633).
Step 7: 2,3,2'3'-Tetrakis(3-hydroxytetradecanoyl)-D-glucosaminyl-1,6-beta-D-glucosamine 1,4'-bisphosphate => 3-Deoxy-D-manno-octulosonyl-lipid IV(A). 2,3,2'3'-Tetrakis(3-hydroxytetradecanoyl)-D-glucosaminyl-1,6-beta-D-glucosamine 1,4'-bisphosphate + CMP-3-deoxy-D-manno-octulosonate <=> 3-Deoxy-D-manno-octulosonyl-lipid IV(A) + CMP (R04658, EC 2.4.99.12). Catalysed by 3-deoxy-D-manno-octulosonic-acid transferase: kdtA (MCA2034).
Step 8: 3-Deoxy-D-manno-octulosonyl-lipid IV(A) => KDO2-lipid IVA. 3-Deoxy-D-manno-octulosonyl-lipid IV(A) + CMP-3-deoxy-D-manno-octulosonate <=> KDO2-lipid IVA + CMP (R05074, EC 2.4.99.13). Catalysed by 3-deoxy-D-manno-octulosonic-acid transferase: kdtA.
Step 9: KDO2-lipid IVA => Lauroyl-KDO2-lipid IV(A). Reaction R05146. No gene is listed for this step.
Step 10: Lauroyl-KDO2-lipid IV(A) => KDO2-lipid A. Reaction R05075. No gene is listed for this step.

[Further reactions]
- D-Arabinose 5-phosphate => 3-Deoxy-D-manno-octulosonate 8-phosphate. 3-Deoxy-D-manno-octulosonate 8-phosphate + Orthophosphate <=> Phosphoenolpyruvate + D-Arabinose 5-phosphate + H2O (R03254, EC 2.5.1.55). Catalysed by 2-dehydro-3-deoxyphosphooctonate aldolase (KDO 8-P synthase): kdsA (MCA2514).
- 3-Deoxy-D-manno-octulosonate 8-phosphate => 3-Deoxy-D-manno-octulosonate. 3-Deoxy-D-manno-octulosonate 8-phosphate + H2O <=> 3-Deoxy-D-manno-octulosonate + Orthophosphate (R03350, EC 3.1.3.45). Catalysed by 3-deoxy-D-manno-octulosonate 8-phosphate phosphatase (KDO 8-P phosphatase): MCA0745.
- 3-Deoxy-D-manno-octulosonate => CMP-3-deoxy-D-manno-octulosonate. CTP + 3-Deoxy-D-manno-octulosonate <=> Diphosphate + CMP-3-deoxy-D-manno-octulosonate (R03351, EC 2.7.7.38). Catalysed by 3-deoxy-manno-octulosonate cytidylyltransferase (CMP-KDO synthetase): kdsB (MCA0635).
- Sedoheptulose 7-phosphate <=> D-glycero-beta-D-manno-Heptose 7-phosphate (R05645, EC 5.3.1.28). Catalysed by D-sedoheptulose 7-phosphate isomerase: gmhA (MCA0183).
- D-glycero-beta-D-manno-Heptose 7-phosphate => D-glycero-beta-D-manno-Heptose 1,7-bisphosphate. ATP + D-glycero-beta-D-manno-Heptose 7-phosphate <=> ADP + D-glycero-beta-D-manno-Heptose 1,7-bisphosphate (R05646, EC 2.7.1.167). Catalysed by D-beta-D-heptose 7-phosphate kinase / D-beta-D-heptose 1-phosphate adenosyltransferase: rfaE (MCA1736).
- D-glycero-beta-D-manno-Heptose 1,7-bisphosphate => D-glycero-beta-D-manno-Heptose 1-phosphate. D-glycero-beta-D-manno-Heptose 1,7-bisphosphate + H2O <=> D-glycero-beta-D-manno-Heptose 1-phosphate + Orthophosphate (R05647, EC 3.1.3.82). Catalysed by D-glycero-D-manno-heptose 1,7-bisphosphate phosphatase: MCA2051.
- D-glycero-beta-D-manno-Heptose 1-phosphate => ADP-D-glycero-beta-D-manno-heptose. ATP + D-glycero-beta-D-manno-Heptose 1-phosphate <=> Diphosphate + ADP-D-glycero-beta-D-manno-heptose (R05644, EC 2.7.7.70). Catalysed by D-beta-D-heptose 7-phosphate kinase / D-beta-D-heptose 1-phosphate adenosyltransferase: rfaE.
- Sedoheptulose 7-phosphate <=> D-glycero-alpha-D-manno-Heptose 7-phosphate (R09769, EC 5.3.1.28). Catalysed by D-sedoheptulose 7-phosphate isomerase: gmhA.
- D-glycero-alpha-D-manno-Heptose 1,7-bisphosphate => D-glycero-alpha-D-manno-Heptose 1-phosphate. D-glycero-alpha-D-manno-Heptose 1,7-bisphosphate + H2O <=> D-glycero-alpha-D-manno-Heptose 1-phosphate + Orthophosphate (R09771, EC 3.1.3.83). Catalysed by D-glycero-D-manno-heptose 1,7-bisphosphate phosphatase: MCA2051.
- D-Arabinose 5-phosphate <=> D-Ribulose 5-phosphate (R01530, EC 5.3.1.13). Catalysed by arabinose-5-phosphate isomerase: MCA0746.
- 3-Deoxy-D-manno-octulosonyl-lipid IV(A) + CMP-3-deoxy-D-manno-octulosonate <=> Di[3-deoxy-D-manno-octulosonyl]-lipid IV(A) + CMP (R06285, EC 2.4.99.13). Catalysed by 3-deoxy-D-manno-octulosonic-acid transferase: kdtA.

[Other genes on the map]
- MCA2713: putative lipopolysaccharide heptosyltransferase-1 [K02841; EC 2.4.99.23]
